Protoporphyrin-IX biosynthesis in Ectothiorhodospira marina

Class: Porphyrin-containing compound metabolism. Proteins placed by automatic annotation (unreviewed entries).

Sub-pathway: 5-aminolevulinate from L-glutamyl-tRNA(Glu)
Step 1 of 2: glutamyl-tRNA reductase (EC 1.2.1.70). Genes: hemA (SAMN05444515_11266, A0A1H7NR35)
  (S)-4-amino-5-oxopentanoate + tRNA(Glu) + NADP(+) = L-glutamyl-tRNA(Glu) + NADPH + H(+) [RHEA:12344]
Step 2 of 2: glutamate-1-semialdehyde 2,1-aminomutase (EC 5.4.3.8). Genes: hemL (SAMN05444515_11298, A0A1H7NVB0)
  (S)-4-amino-5-oxopentanoate = 5-aminolevulinate [RHEA:14265]

Sub-pathway: coproporphyrinogen-III from 5-aminolevulinate
Step 1 of 4: porphobilinogen synthase (EC 4.2.1.24). Genes: SAMN05444515_11634 (A0A1H7Q591)
  2 5-aminolevulinate = porphobilinogen + 2 H2O + H(+) [RHEA:24064]
Step 2 of 4: hydroxymethylbilane synthase (EC 2.5.1.61). Genes: hemC (SAMN05444515_11643, A0A1H7Q5N5)
  4 porphobilinogen + H2O = hydroxymethylbilane + 4 NH4(+) [RHEA:13185]
Step 3 of 4: uroporphyrinogen-III synthase (EC 4.2.1.75). Genes: SAMN05444515_11644 (A0A1H7Q605)
  hydroxymethylbilane = uroporphyrinogen III + H2O [RHEA:18965]
Step 4 of 4: uroporphyrinogen decarboxylase (EC 4.1.1.37). Genes: hemE (SAMN05444515_12126, A0A1H7R8R4)
  uroporphyrinogen III + 4 H(+) = coproporphyrinogen III + 4 CO2 [RHEA:19865]

Sub-pathway: protoporphyrinogen-IX from coproporphyrinogen-III (AdoMet route)
Step 1 of 1: coproporphyrinogen dehydrogenase (EC 1.3.98.3). Genes: SAMN05444515_11182 (A0A1H7NBT7)
  coproporphyrinogen III + 2 S-adenosyl-L-methionine = protoporphyrinogen IX + 2 5'-deoxyadenosine + 2 L-methionine + 2 CO2 [RHEA:15425]

Sub-pathway: protoporphyrinogen-IX from coproporphyrinogen-III (O2 route)
Step 1 of 1: coproporphyrinogen oxidase (EC 1.3.3.3). Genes: hemF (SAMN05444515_10514, A0A1H7JUH2)
  coproporphyrinogen III + O2 + 2 H(+) = protoporphyrinogen IX + 2 CO2 + 2 H2O [RHEA:18257]
